Spermidine biosynthesis in Paraburkholderia phytofirmans PsJN

Class: Amine and polyamine biosynthesis. Proteins placed by automatic annotation (unreviewed entries).

Sub-pathway: spermidine from putrescine
Step 1 of 1: spermidine synthase (EC 2.5.1.16). Genes: speE (Bphyt_3392, B2SYQ0)
  S-adenosyl 3-(methylsulfanyl)propylamine + putrescine = S-methyl-5'-thioadenosine + spermidine + H(+) [RHEA:12721]
